Organism: Daucus carota
Source: MapMan bin assignment (PLAZA 5.0)

Genes assigned to this bin (3):
- DCAR_019834
- DCAR_013561
- DCAR_019794

MapMan bin: Protein biosynthesis > ribosome biogenesis > large ribosomal subunit (LSU) > LSU proteome > component RPL6
Identifier: 17.1.2.1.4
Parent bin: Protein biosynthesis > ribosome biogenesis > large ribosomal subunit (LSU) > LSU proteome
